AMP biosynthesis via salvage pathway in Pseudocohnilembus persalinus

Class: Purine metabolism. Proteins placed by automatic annotation (unreviewed entries).

Sub-pathway: AMP from adenine
Step 1 of 1: adenine phosphoribosyltransferase (EC 2.4.2.7). Genes: PPERSA_01406 (A0A0V0QH18)
  AMP + diphosphate = 5-phospho-alpha-D-ribose 1-diphosphate + adenine [RHEA:16609]
